AGORA2 Grimontia hollisae CIP 101886: Sulfur metabolism
Organism: Grimontia hollisae CIP 101886
6 reactions and 10 genes.
Reactions are grouped by the subsystem they have in other AGORA2 strains.

- Menaquinol 8 + Phosphoadenosine phosphosulfate -> 2 H+ + Menaquinone 8 + adenosine 3,5-bismonophosphate(4-) + Sulfite in the cytoplasm. Adenosine phosphosulfate reductase (Menaquinol) (EC 1.8.4.8), encoded by 675812.3.peg.2097.
- 5 H+ + 3 NADPH + Sulfite -> 3 H2O + Hydrogen sulfide + 3 NADP+ in the cytoplasm. sulfite reductase (NADPH2) (EC 1.8.1.2), encoded by 675812.3.2098_14.peg or 675812.3.2099_15.peg.
- hydrogen cyanide + thiosulfate(2-) <-> H+ + Sulfite + thiocyanate in the cytoplasm. Thiosulfate Sulfurtransferase (EC 2.8.1.1), encoded by g.2925.peg.3440. MetaNetX MNXR68599.
- ATP + GTP + H2O + sulfate -> 5-adenylyl sulfate(2-) + GDP + phosphate + Diphosphate in the cytoplasm. Sulfate adenyltransferase (EC 2.7.7.4), encoded by 675812.3.peg.2081 or 675812.3.peg.2082 or 675812.3.peg.883 or 675812.3.peg.884. MetaNetX MNXR69878.
- H2O + Phosphoadenosine phosphosulfate + Reduced thioredoxin -> AMP + 2 H+ + phosphate + Sulfite + Oxidized thioredoxin in the cytoplasm. AMP,sulfite:thioredoxin-disulfide oxidoreductase(adenosine-5-phosphosulfate-forming) (EC 1.8.4.10), encoded by g.2925.peg.1731 and unknown gene. MetaNetX MNXR81713.
- H+ + NADPH + Oxidized thioredoxin <-> NADP+ + Reduced thioredoxin in the cytoplasm. Thioredoxin reductase (EC 1.8.1.9), encoded by g.2925.peg.294. MetaNetX MNXR84310.

Genes: 675812.3.peg.2097, g.2925.peg.1731, 675812.3.peg.2081, 675812.3.peg.2082, 675812.3.peg.883, 675812.3.peg.884, 675812.3.2098_14.peg, 675812.3.2099_15.peg, g.2925.peg.3440, g.2925.peg.294